Amino acids and related molecules in Desulfatitalea tepidiphila S28bF
Subsystem of EMBL GEMs Desulfatitalea tepidiphila S28bF, a genome-scale metabolic model of Desulfatitalea tepidiphila S28bF. It holds 8 reactions and 4 genes.
The model file names no subsystems; reactions are grouped by the subsystem or pathway that their identifiers have in BiGG, VMH, KEGG or MetaCyc, so a group may be only a fragment of its pathway.

1. Dihydroxy acid dehydratase  2 3 dihydroxy 3 methylpentanoate
   (R)-2,3-Dihydroxy-3-methylpentanoate => H2O + R 2 Oxo 3 methylpentanoate  (cytosol)
   Genes: WP_054031533.1

2. Isoleucine dehydrogenase, EC 1.4.1.20, 1.4.1.9
   H2O + L-Isoleucine + NAD+ <=> H+ + NADH + Ammonium + R 2 Oxo 3 methylpentanoate  (cytosol)

3. Imidazoleglycerol phosphate dehydratase, EC 4.2.1.19
   D-erythro-1-(Imidazol-4-yl)glycerol 3-phosphate + H+ => H2O + 3-(Imidazol-4-yl)-2-oxopropyl phosphate  (cytosol)
   Genes: WP_054031527.1

4. Histidinol phosphate transaminase, EC 2.6.1.9
   L-Glutamate + 3-(Imidazol-4-yl)-2-oxopropyl phosphate => 2-Oxoglutarate + H+ + L-Histidinol phosphate  (cytosol)
   Genes: WP_054032483.1

5. Methylmalonate semialdehyde dehydrogenase  acylating
   CoA + NAD+ + S Methylmalonate semialdehyde => CO2 + NADH + Propanoyl-CoA  (cytosol)

6. Sulfinoalanine decarboxylase, EC 4.1.1.15, 4.1.1.29
   L-Cysteate => CO2 + Taurine  (cytosol)

7. L methionine S oxide reductase  trdrd, EC 1.8.4.13, 1.8.4.14
   Reduced thioredoxin + L Methionine S oxide => H2O + L-Methionine + Oxidized thioredoxin  (cytosol)
   Genes: WP_054029481.1

8. L methionine S oxide reductase  H2O2
   Hydrogen peroxide + L-Methionine => H2O + L Methionine S oxide  (cytosol)
   Genes: WP_054029481.1

Genes: WP_054031533.1, WP_054032483.1, WP_054031527.1, WP_054029481.1